# MAPK signaling pathway - Chamaea fasciata (wrentit)
KEGG pathway cfai04010
Organism: Chamaea fasciata (wrentit) (Eukaryotes > Animals > Birds > Passeriformes)
Derived from the reference map by orthology, which does not show that the pathway is active here.
Only part of this genome's gene assignments is listed here.
Class: Environmental Information Processing > Signal transduction

The mitogen-activated protein kinase (MAPK) cascade is a highly conserved module that is involved in various cellular functions, including cell proliferation, differentiation and migration. Mammals express at least four distinctly regulated groups of MAPKs, extracellular signal-related kinases (ERK)-1/2, Jun amino-terminal kinases (JNK1/2/3), p38 proteins (p38alpha/beta/gamma/delta) and ERK5, that are activated by specific MAPKKs: MEK1/2 for ERK1/2, MKK3/6 for the p38, MKK4/7 (JNKK1/2) for the JNKs, and MEK5 for ERK5. Each MAPKK, however, can be activated by more than one MAPKKK, increasing the complexity and diversity of MAPK signalling. Presumably each MAPKKK confers responsiveness to distinct stimuli. For example, activation of ERK1/2 by growth factors depends on the MAPKKK c-Raf, but other MAPKKKs may activate ERK1/2 in response to pro-inflammatory stimuli.

Interactions and regulation (reference wiring, genes placed by orthology):
  3',5'-Cyclic AMP activates RAPGEF2 and PRKACB.
  RAPGEF2 activates HRAS group (HRAS, KRAS, NRAS, RRAS2, MRAS).
  HRAS group activates BRAF and RAF1.
  RAF1 phosphorylates MAP2K1 and MAP2K2.
  MAP2K2 phosphorylates MAPK1.
  MAPK1 binds LAMTOR3.
  MAPK1 phosphorylates STMN1, PLA2G4A, MKNK1/MKNK2, RPS6KA3 group (RPS6KA3, RPS6KA2, RPS6KA6, RPS6KA1), ELK4 and the complex of MYC + MAX.
  LAMTOR3 binds MAP2K1 and MAP2K2.
  MAP2K1 phosphorylates MAPK1.
  RPS6KA3 group phosphorylates ATF4.
  MKNK1/MKNK2 phosphorylates ATF4.
  BRAF phosphorylates MAP2K1 and MAP2K2.
  PRKACB phosphorylates RAP1A/RAP1B.
  RAP1A/RAP1B activates BRAF.
  Diacylglycerol activates PRKCA/PRKCB and PRKACB.
  PRKCA/PRKCB phosphorylates HRAS group and RAF1.
  CACNA1A group (CACNA1A, CACNA1B, CACNA1C, CACNA1D, CACNA1E, CACNA1G, CACNA1H, CACNA1I, CACNA1S, CACNA2D1, CACNA2D2, CACNA2D3, CACNA2D4, CACNG1, CACNG3, CACNG4, CACNG5) is linked to RASGRF1/RASGRF2 and RASGRP1/RASGRP3 via Calcium cation.
  RASGRP1/RASGRP3 activates HRAS group.
  RASGRF1/RASGRF2 activates HRAS group.
  EGF group (EGF, EREG, AREG, FGF1, FGF9, FGF10, FGF6, FGF5, FGF3, FGF4, FGF8, FGF7, FGF18, FGF16, FGF17, FGF19, FGF23, NGF, BDNF, NTF3, INS, IGF1, IGF2, PDGFA, PDGFB, PDGFD, PDGFC, CSF1, KITLG, VEGFA, PGF, VEGFD, VEGFC, HGF, ANGPT1, ANGPT2, ANGPT4, EFNA5, EFNA2, EFNA1, EFNA4, EFNA3, GDNF, ARTN) activates EGFR group (EGFR, ERBB2, ERBB3, ERBB4, FGFR1, FGFR2, FGFR3, FGFR4, NTRK1, NTRK2, INSR, IGF1R, PDGFRA, PDGFRB, CSF1R, KIT, FLT3, FLT1, FLT4, KDR, MET, TEK, EPHA2, RET, 136300182 [FLT1]).
  GNG12 activates RASA2.
  RASA2 inhibits HRAS group.
  SOS1/SOS2 binds GRB2.
  SOS1/SOS2 activates HRAS group.
  GRB2 binds EGFR group.
  NF1 inhibits HRAS group.
  RASA1 inhibits HRAS group.
  PTPN5/DUSP3 inhibits MAPK1 by dephosphorylation.
  DUSP1 group (DUSP1, DUSP16, DUSP4, DUSP8, DUSP5, DUSP7, DUSP6, DUSP10) inhibits MAPK1 by dephosphorylation.
  HSPA8 inhibits MAPK10/MAPK8/MAPK9.
  MAPK10/MAPK8/MAPK9 binds MAPK8IP3 and CRKL/CRK.
  MAPK10/MAPK8/MAPK9 phosphorylates JUN/FOS and JUND.
  MAPK10/MAPK8/MAPK9 inhibits NFATC1 and NFATC3 by phosphorylation.
  PPP3CA group (PPP3CA, PPP3CB, PPP3R1, 136302746 [PPP3C], 136304277 [PPP3C]) dephosphorylates NFATC1 and NFATC3.
  ELK4 induces expression of FOS.
  RAC1 group (RAC1, CDC42, RAC2, RAC3) activates PAK2.
  PAK2 phosphorylates MAP3K2/MAP3K3/136299634 [MAP3K3].
  MAP3K9/MAP3K21 phosphorylates MAP2K7.
  MAP2K7 binds MAPK8IP3.
  MAP2K7 phosphorylates MAPK10/MAPK8/MAPK9.
  PPM1A inhibits MAP2K3, MAP2K6, MAP2K7 and MAP2K4 by dephosphorylation.
  MAP2K4 binds MAPK8IP3, CRKL/CRK, 136305750 [FLNA] and ARRB1.
  MAP2K4 phosphorylates MAPK10/MAPK8/MAPK9.
  MAP2K6 phosphorylates MAPK11 group (MAPK11, MAPK12, MAPK14, MAPK13).
  MAPK11 group phosphorylates ATF2, ELK4, MAX, MEF2C, MAPKAPK5 and MAPKAPK2/MAPKAPK3.
  MAPKAPK2/MAPKAPK3 phosphorylates HSPB1 and ATF4.
  MAPKAPK5 phosphorylates HSPB1.
  MAP2K3 phosphorylates MAPK11 group.
  MAPK8IP1 binds MAPK10/MAPK8/MAPK9 and MAP2K7.
  DUSP16 group (DUSP16, DUSP4, DUSP8, DUSP5, DUSP7, DUSP10) inhibits MAPK10/MAPK8/MAPK9 and MAPK11 group by dephosphorylation.
  MECOM inhibits MAPK10/MAPK8/MAPK9.
  136302741 [IL1B] activates IL1RAP/136285443 [IL1R1].
  IL1RAP/136285443 [IL1R1] activates MYD88.
  MYD88 activates IRAK4.
  IRAK4 indirectly activates TRAF6.
  TRAF6 binds TAB1.
  TAB1 activates MAP3K7.
  MAP3K7 phosphorylates MAP3K14, CHUK group (CHUK, IKBKB, IKBKG, 136304223 [IKBKB]), MAP2K3, MAP2K6 and NLK.
  CHUK group acts indirectly on NFKB1/NFKB2/RELA.
  MAP3K14 acts indirectly on NFKB1/NFKB2/RELA.
  MAP3K14 phosphorylates CHUK group.
  TGFB2/TGFB3 activates TGFBR2/TGFBR1/136293479 [TGFBR2].
  TNFRSF1A is linked to TRADD (relation type not given).
  TRADD activates TRAF2.
  TRADD indirectly activates CASP3.
  CASP3 activates STK4 and PAK2.
  TRAF2 activates MAP3K5 and TAB1.
  MAP3K5 phosphorylates MAP2K3 and MAP2K6.
  MAP3K20 phosphorylates MAP2K7.
  AKT3/AKT1/AKT2 inhibits MAP3K5 and MAP2K4 by phosphorylation.
  PTPN5/DUSP3 inhibits MAPK10/MAPK8/MAPK9 and MAPK11 group by dephosphorylation.
  GADD45G/GADD45A/GADD45B activates MAP3K4.
  MAP3K4 activates MAP2K3 and MAP2K6 by phosphorylation.
  TAB2 binds TRAF6.
  TAB2 activates MAP3K7.
  TAOK3/TAOK1 activates MAP2K3 and MAP2K6 by phosphorylation.
  PPM1B inhibits MAP3K7 by dephosphorylation.
  PPP5C inhibits MAP3K5 by dephosphorylation.

Genes:
  CASP3 (136291142): caspase 3 [K02187; EC 3.4.22.56]
  NFKB1 (136291333): nuclear factor NF-kappa-B p105 subunit [K02580]
  NGF (136301097): nerve growth factor, beta [K02582]
  PRKCA (136299049): classical protein kinase C alpha type [K02677; EC 2.7.11.13]
  HRAS (136292294): GTPase HRas [K02833]
  SOS1 (136286264): son of sevenless [K03099]
  SOS2 (136292877): son of sevenless [K03099]
  TNFRSF1A (136284866): tumor necrosis factor receptor superfamily member 1A [K03158]
  TRADD (136295761): tumor necrosis factor receptor type 1-associated DEATH domain protein [K03171]
  TRAF2 (136299528): TNF receptor-associated factor 2 [K03173; EC 2.3.2.27]
  TRAF6 (136292316): TNF receptor-associated factor 6 [K03175; EC 2.3.2.27]
  NTRK1 (136302924): neurotrophic tyrosine kinase receptor type 1 [K03176; EC 2.7.10.1]
  HSPA8 (136306105): heat shock 70kDa protein 1/6/8 [K03283]
  CACNA1A (136303982): voltage-dependent calcium channel P/Q type alpha-1A [K04344]
  PRKACB (136294638): protein kinase A [K04345; EC 2.7.11.11]
  GNG12 (136294835): guanine nucleotide-binding protein G(I)/G(S)/G(O) subunit gamma-12 [K04347]
  PPP3CA (136291338): serine/threonine-protein phosphatase 2B catalytic subunit [K04348; EC 3.1.3.16]
  PPP3CB (136294040): serine/threonine-protein phosphatase 2B catalytic subunit [K04348; EC 3.1.3.16]
  136302746: serine/threonine-protein phosphatase 2B catalytic subunit [K04348; EC 3.1.3.16]
  136304277: serine/threonine-protein phosphatase 2B catalytic subunit [K04348; EC 3.1.3.16]
  RASGRF1 (136296788): Ras-specific guanine nucleotide-releasing factor 1 [K04349]
  RASGRP1 (136292512): RAS guanyl-releasing protein 1 [K04350]
  RASA1 (136288539): Ras GTPase-activating protein 1 [K04352]
  RAP1A (136300940): ras-related protein Rap-1A [K04353]
  BDNF (136292046): brain-derived neurotrophic factor [K04355]
  NTF3 (136289655): neurotrophin 3 [K04356]
  EGF (136291294): epidermal growth factor [K04357]
  FGF9 (136285121): fibroblast growth factor [K04358]
  FGF10 (136288224): fibroblast growth factor [K04358]
  FGF6 (136290265): fibroblast growth factor [K04358]
  FGF5 (136290740): fibroblast growth factor [K04358]
  FGF3 (136291700): fibroblast growth factor [K04358]
  FGF4 (136291701): fibroblast growth factor [K04358]
  FGF8 (136293903): fibroblast growth factor [K04358]
  FGF7 (136296943): fibroblast growth factor [K04358]
  FGF18 (136297207): fibroblast growth factor [K04358]
  FGF16 (136300211): fibroblast growth factor [K04358]
  FGF17 (136302766): fibroblast growth factor [K04358]
  PDGFA (136298090): platelet-derived growth factor subunit A [K04359]
  NTRK2 (136288498): neurotrophic tyrosine kinase receptor type 2 [K04360; EC 2.7.10.1]
  EGFR (136293693): epidermal growth factor receptor [K04361; EC 2.7.10.1]
  FGFR1 (136302859): fibroblast growth factor receptor 1 [K04362; EC 2.7.10.1]
  PDGFRA (136291087): platelet-derived growth factor receptor alpha [K04363; EC 2.7.10.1]
  GRB2 (136299349): growth factor receptor-bound protein 2 [K04364]
  BRAF (136289739): B-Raf proto-oncogene serine/threonine-protein kinase [K04365; EC 2.7.11.1]
  RAF1 (136296399): RAF proto-oncogene serine/threonine-protein kinase [K04366; EC 2.7.11.1]
  MAP2K1 (136297108): mitogen-activated protein kinase kinase 1 [K04368; EC 2.7.12.2]
  MAP2K2 (136302308): mitogen-activated protein kinase kinase 2 [K04369; EC 2.7.12.2]
  LAMTOR3 (136291344): ragulator complex protein LAMTOR3 [K04370]
  MAPK1 (136298879): mitogen-activated protein kinase 1/3 [K04371; EC 2.7.11.24]
  MKNK1 (136294728): MAP kinase interacting serine/threonine kinase [K04372; EC 2.7.11.1]
  MKNK2 (136302232): MAP kinase interacting serine/threonine kinase [K04372; EC 2.7.11.1]
  RPS6KA3 (136285578): ribosomal protein S6 kinase alpha-1/2/3/6 [K04373; EC 2.7.11.1]
  RPS6KA2 (136286752): ribosomal protein S6 kinase alpha-1/2/3/6 [K04373; EC 2.7.11.1]
  RPS6KA6 (136288700): ribosomal protein S6 kinase alpha-1/2/3/6 [K04373; EC 2.7.11.1]
  RPS6KA1 (136301593): ribosomal protein S6 kinase alpha-1/2/3/6 [K04373; EC 2.7.11.1]
  ATF4 (136289905): cyclic AMP-dependent transcription factor ATF-4 [K04374]
  ELK4 (136301143): ETS domain-containing protein Elk-4 [K04376]
  MYC (136285174): Myc proto-oncogene protein [K04377]
  FOS (136292599): proto-oncogene protein c-fos [K04379]
  STMN1 (136301409): stathmin 1 [K04381]
  136285443: interleukin 1 receptor type I [K04386]
  136293479: TGF-beta receptor type-2 [K04388; EC 2.7.11.30]
  TGFBR2 (136295489): TGF-beta receptor type-2 [K04388; EC 2.7.11.30]
  FASLG (136294892): tumor necrosis factor ligand superfamily member 6 [K04389]
  RAC1 (136298016): Ras-related C3 botulinum toxin substrate 1 [K04392]
  CDC42 (136300399): cell division control protein 42 [K04393]
  GADD45G (136288932): growth arrest and DNA-damage-inducible protein [K04402]
  GADD45A (136294834): growth arrest and DNA-damage-inducible protein [K04402]
  GADD45B (136302137): growth arrest and DNA-damage-inducible protein [K04402]
  TAB1 (136289900): TAK1-binding protein 1 [K04403]
  TAB2 (136286842): TAK1-binding protein 2 [K04404]
  MAP4K3 (136286263): mitogen-activated protein kinase kinase kinase kinase 3 [K04406; EC 2.7.11.1]
  MAP4K4 (136285442): mitogen-activated protein kinase kinase kinase kinase 4 [K04407; EC 2.7.11.1]
  136288632: mitogen-activated protein kinase kinase kinase kinase 4 [K04407; EC 2.7.11.1]
  PAK2 (136295550): p21-activated kinase 2 [K04410; EC 2.7.11.1]
  STK4 (136298166): serine/threonine kinase 4 [K04411]
  MAP3K9 (136292454): mitogen-activated protein kinase kinase kinase 9 [K04417; EC 2.7.11.25]
  MAP3K2 (136293427): mitogen-activated protein kinase kinase kinase 2 [K04420; EC 2.7.11.25]
  136299634: mitogen-activated protein kinase kinase kinase 3 [K04421; EC 2.7.11.25]
  MAP3K3 (136301710): mitogen-activated protein kinase kinase kinase 3 [K04421; EC 2.7.11.25]
  MAP3K20 (136293305): sterile alpha motif and leucine zipper containing kinase AZK [K04424; EC 2.7.11.25]
  MAP3K5 (136286865): mitogen-activated protein kinase kinase kinase 5 [K04426; EC 2.7.11.25]
  MAP3K7 (136287121): mitogen-activated protein kinase kinase kinase 7 [K04427; EC 2.7.11.25]
  MAP3K4 (136286735): mitogen-activated protein kinase kinase kinase 4 [K04428; EC 2.7.11.25]
  TAOK3 (136298740): thousand and one amino acid protein kinase [K04429; EC 2.7.11.1]
  TAOK1 (136299871): thousand and one amino acid protein kinase [K04429; EC 2.7.11.1]
  MAP2K4 (136299131): mitogen-activated protein kinase kinase 4 [K04430; EC 2.7.12.2]
  MAP2K7 (136304020): mitogen-activated protein kinase kinase 7 [K04431; EC 2.7.12.2]
  MAP2K3 (136297823): mitogen-activated protein kinase kinase 3 [K04432; EC 2.7.12.2]
  MAP2K6 (136299346): mitogen-activated protein kinase kinase 6 [K04433; EC 2.7.12.2]
  MAPK8IP1 (136292382): mitogen-activated protein kinase 8 interacting protein 1 [K04434]
  MAPK8IP3 (136297982): mitogen-activated protein kinase 8 interacting protein 3 [K04436]
  136305750: filamin-A [K04437]
  CRKL (136298979): C-crk adapter molecule crk [K04438]
  CRK (136299797): C-crk adapter molecule crk [K04438]
  ARRB1 (136305621): beta-arrestin [K04439]
  MAPK10 (136291466): mitogen-activated protein kinase 8/9/10 (c-Jun N-terminal kinase) [K04440; EC 2.7.11.24]
  MAPK8 (136294004): mitogen-activated protein kinase 8/9/10 (c-Jun N-terminal kinase) [K04440; EC 2.7.11.24]
  MAPK9 (136297560): mitogen-activated protein kinase 8/9/10 (c-Jun N-terminal kinase) [K04440; EC 2.7.11.24]
  MAPK11 (136289307): p38 MAP kinase [K04441; EC 2.7.11.24]
  MAPK12 (136289308): p38 MAP kinase [K04441; EC 2.7.11.24]
  MAPK14 (136301269): p38 MAP kinase [K04441; EC 2.7.11.24]
  MAPK13 (136301270): p38 MAP kinase [K04441; EC 2.7.11.24]
  MAPKAPK5 (136298913): mitogen-activated protein kinase-activated protein kinase 5 [K04442; EC 2.7.11.1]
  MAPKAPK2 (136301046): mitogen-activated protein kinase-activated protein kinase 2 [K04443; EC 2.7.11.1]
  MAPKAPK3 (136296598): mitogen-activated protein kinase-activated protein kinase 3 [K04444; EC 2.7.11.1]
  NFATC1 (136293142): nuclear factor of activated T-cells, cytoplasmic 1 [K04446]
  JUN (136294800): transcription factor AP-1 [K04448]
  JUND (136302321): transcription factor jun-D [K04449]
  ATF2 (136293291): cyclic AMP-dependent transcription factor ATF-2 [K04450]
  MAX (136291934): Max protein [K04453]
  MEF2C (136288297): MADS-box transcription enhancer factor 2C [K04454]
  HSPB1 (136300004): heat shock protein beta-1 [K04455]
  AKT3 (136286681): RAC serine/threonine-protein kinase [K04456; EC 2.7.11.1]
  AKT1 (136292761): RAC serine/threonine-protein kinase [K04456; EC 2.7.11.1]
  AKT2 (136305428): RAC serine/threonine-protein kinase [K04456; EC 2.7.11.1]
  PPM1A (136292808): protein phosphatase 1A [K04457; EC 3.1.3.16]
  DUSP16 (136289962): dual specificity protein phosphatase [K04459; EC 3.1.3.16, 3.1.3.48]
  DUSP4 (136291263): dual specificity protein phosphatase [K04459; EC 3.1.3.16, 3.1.3.48]
  DUSP8 (136292262): dual specificity protein phosphatase [K04459; EC 3.1.3.16, 3.1.3.48]
  DUSP5 (136293853): dual specificity protein phosphatase [K04459; EC 3.1.3.16, 3.1.3.48]
  DUSP7 (136296295): dual specificity protein phosphatase [K04459; EC 3.1.3.16, 3.1.3.48]
  PPP5C (136306009): serine/threonine-protein phosphatase 5 [K04460; EC 3.1.3.16]
  PPM1B (136286674): protein phosphatase 1B [K04461; EC 3.1.3.16]
  MECOM (136295247): [histone H3]-lysine9 N-methyltransferase (ecotropic virus integration site 1 protein) [K04462; EC 2.1.1.367]
  MAP3K14 (136301982): mitogen-activated protein kinase kinase kinase 14 [K04466; EC 2.7.11.25]
  CHUK (136294195): inhibitor of nuclear factor kappa-B kinase subunit alpha [K04467; EC 2.7.11.10]
  NLK (136299880): nemo like kinase [K04468; EC 2.7.11.24]
  NFKB2 (136294020): nuclear factor of kappa light polypeptide gene enhancer in B-cells 2 [K04469]
  136302741: interleukin 1 beta [K04519]
  INS (136291729): insulin [K04526]
  INSR (136302264): insulin receptor [K04527; EC 2.7.10.1]
  TGFBR1 (136293292): TGF-beta receptor type-1 [K04674; EC 2.7.11.30]
  IL1RAP (136295080): interleukin 1 receptor accessory protein [K04723]
  MYD88 (136299628): myeloid differentiation primary response protein MyD88 [K04729]
  IRAK4 (136289380): interleukin-1 receptor-associated kinase 4 [K04733; EC 2.7.11.1]
  RELA (136304712): transcription factor p65 [K04735]
  CACNA1B (136299578): voltage-dependent calcium channel N type alpha-1B [K04849]
  CACNA1C (136289947): voltage-dependent calcium channel L type alpha-1C [K04850]
  CACNA1D (136296488): voltage-dependent calcium channel L type alpha-1D [K04851]
  CACNA1E (136294420): voltage-dependent calcium channel R type alpha-1E [K04852]
  CACNA1G (136299058): voltage-dependent calcium channel T type alpha-1G [K04854]
  CACNA1H (136298058): voltage-dependent calcium channel T type alpha-1H [K04855]
  CACNA1I (136289907): voltage-dependent calcium channel T type alpha-1I [K04856]
  CACNA1S (136300939): voltage-dependent calcium channel L type alpha-1S [K04857]
  CACNA2D1 (136289227): voltage-dependent calcium channel alpha-2/delta-1 [K04858]
  CACNA2D2 (136296187): voltage-dependent calcium channel alpha-2/delta-2 [K04859]
  CACNA2D3 (136296341): voltage-dependent calcium channel alpha-2/delta-3 [K04860]
  CACNA2D4 (136290351): voltage-dependent calcium channel alpha-2/delta-4 [K04861]
  CACNG1 (136299055): voltage-dependent calcium channel gamma-1 [K04866]
  CACNG3 (136297999): voltage-dependent calcium channel gamma-3 [K04868]
  CACNG4 (136299053): voltage-dependent calcium channel gamma-4 [K04869]
  CACNG5 (136299054): voltage-dependent calcium channel gamma-5 [K04870]
  ERBB2 (136301949): receptor tyrosine-protein kinase erbB-2 [K05083; EC 2.7.10.1]
  ERBB3 (136305570): receptor tyrosine-protein kinase erbB-3 [K05084; EC 2.7.10.1]
  ERBB4 (136293105): receptor tyrosine-protein kinase erbB-4 [K05085; EC 2.7.10.1]
  IGF1R (136297039): insulin-like growth factor 1 receptor [K05087; EC 2.7.10.1]
  PDGFRB (136297146): platelet-derived growth factor receptor beta [K05089; EC 2.7.10.1]
  CSF1R (136297563): macrophage colony-stimulating factor 1 receptor [K05090; EC 2.7.10.1]
  KIT (136291089): proto-oncogene tyrosine-protein kinase Kit [K05091; EC 2.7.10.1]
  FLT3 (136285927): fms-related tyrosine kinase 3 [K05092; EC 2.7.10.1]
  FGFR2 (136293791): fibroblast growth factor receptor 2 [K05093; EC 2.7.10.1]
  FGFR3 (136290895): fibroblast growth factor receptor 3 [K05094; EC 2.7.10.1]
  FGFR4 (136297286): fibroblast growth factor receptor 4 [K05095; EC 2.7.10.1]
  FLT1 (136285147): FMS-like tyrosine kinase 1 [K05096; EC 2.7.10.1]
  136300182: FMS-like tyrosine kinase 1 [K05096; EC 2.7.10.1]
  FLT4 (136297293): FMS-like tyrosine kinase 4 [K05097; EC 2.7.10.1]
  KDR (136291090): kinase insert domain protein receptor [K05098; EC 2.7.10.1]
  MET (136289341): proto-oncogene tyrosine-protein kinase Met [K05099; EC 2.7.10.1]
  EPHA2 (136300681): Eph receptor A2 [K05103; EC 2.7.10.1]
  TEK (136288392): endothelial-specific receptor tyrosine kinase [K05121; EC 2.7.10.1]
  RET (136294086): proto-oncogene tyrosine-protein kinase Ret [K05126; EC 2.7.10.1]
  VEGFA (136286618): vascular endothelial growth factor A [K05448]
  VEGFD (136285552): vascular endothelial growth factor C/D [K05449]
  VEGFC (136291159): vascular endothelial growth factor C/D [K05449]
  PDGFD (136285078): platelet derived growth factor C/D [K05450]
  PDGFC (136291222): platelet derived growth factor C/D [K05450]
  GDNF (136288196): glial cell derived neurotrophic factor [K05452]
  CSF1 (136301141): macrophage colony-stimulating factor 1 [K05453]
  IGF1 (136289790): insulin-like growth factor 1 [K05459]
  HGF (136290069): hepatocyte growth factor [K05460]
  KITLG (136289485): KIT ligand [K05461]
  EFNA5 (136288538): ephrin-A [K05462]
  EFNA2 (136302394): ephrin-A [K05462]
  EFNA1 (136303169): ephrin-A [K05462]
  EFNA4 (136303170): ephrin-A [K05462]
  EFNA3 (136303171): ephrin-A [K05462]
  ANGPT1 (136300853): angiopoietin 1 [K05465]
  ANGPT2 (136287261): angiopoietin 2 [K05466]
  ANGPT4 (136298380): angiopoietin 4 [K05467]
  PPP3R1 (136286323): serine/threonine-protein phosphatase 2B regulatory subunit [K06268]
  IKBKB (136302731): inhibitor of nuclear factor kappa-B kinase subunit beta [K07209; EC 2.7.11.10]
  136304223: inhibitor of nuclear factor kappa-B kinase subunit beta [K07209; EC 2.7.11.10]
  IKBKG (136303655): inhibitor of nuclear factor kappa-B kinase subunit gamma [K07210]
  KRAS (136289709): GTPase KRas [K07827]
  NRAS (136301148): GTPase NRas [K07828]
  RRAS2 (136292196): Ras-related protein R-Ras2 [K07830]
  MRAS (136293439): Ras-related protein M-Ras [K07831]
  RAP1B (136289425): Ras-related protein Rap-1B [K07836]
  RAC2 (136289851): Ras-related C3 botulinum toxin substrate 2 [K07860]
  RAC3 (136299326): Ras-related C3 botulinum toxin substrate 3 [K07861]
  RAPGEF2 (136291212): Rap guanine nucleotide exchange factor 2 [K08018]
  NF1 (136299906): neurofibromin 1 [K08052]
  RASA2 (136295029): Ras GTPase-activating protein 2 [K08053]
  AREG (136291541): amphiregulin [K09782]
  EREG (136291538): epiregulin [K09784]
  RASGRF2 (136288589): Ras-specific guanine nucleotide-releasing factor 2 [K12326]
  RASGRP3 (136286722): RAS guanyl-releasing protein 3 [K12362]
  TGFB2 (136286554): transforming growth factor beta-2 [K13376]
  TGFB3 (136292607): transforming growth factor beta-3 [K13377]
  IGF2 (136292254): insulin-like growth factor 2 [K13769]
  PLA2G4A (136294458): cytosolic phospholipase A2 [K16342; EC 3.1.1.4]
  PGF (136292592): placenta growth factor [K16859]
  NFATC3 (136295733): nuclear factor of activated T-cells, cytoplasmic 3 [K17333]
  PDGFB (136289898): platelet-derived growth factor subunit B [K17386]
  MAP3K21 (136286805): mitogen-activated protein kinase kinase kinase MLK4 [K17534; EC 2.7.11.25]
  DUSP3 (136301906): dual specificity protein phosphatase 3 [K17614; EC 3.1.3.16, 3.1.3.48]
  PTPN5 (136292240): tyrosine-protein phosphatase non-receptor type 5 [K18018; EC 3.1.3.48]
  FGF1 (136297305): fibroblast growth factor 1 [K18496]
  PRKCB (136297915): classical protein kinase C beta type [K19662; EC 2.7.11.13]
  DUSP10 (136286538): dual specificity protein phosphatase 10 [K20216; EC 3.1.3.16, 3.1.3.48]
  DUSP1 (136297268): dual specificity protein phosphatase 1 [K21278; EC 3.1.3.16, 3.1.3.48]
  DUSP6 (136289486): dual specificity protein phosphatase 6 [K21946; EC 3.1.3.16, 3.1.3.48]
  FGF23 (136290266): fibroblast growth factor 23 [K22428]
  FGF19 (136291703): fibroblast growth factor 19 [K22603]
  ARTN (136294946): artemin [K25415]
